Path2Models BMID000000141277: Thiamine metabolism
Organism: Culex quinquefasciatus
6 reactions and 3 genes.
The model assigns no subsystems; reactions are grouped by the KEGG pathway of their KEGG reaction, so a group may be only a fragment of its pathway. Arrows are two-way because the pipeline did not curate directions.

- Thiamin triphosphate + ADP <-> ATP + Thiamine diphosphate in the intracellular. ATP:thiamine-diphosphate phosphotransferase (EC 2.7.4.15, 2.7.6.2), encoded by CpipJ_CPIJ015475.
- H2O + Thiamine diphosphate <-> H(+) + thiamine(1+) monophosphate(2-) + phosphate in the intracellular. Thiamin diphosphate phosphohydrolase (EC 3.6.1.15), encoded by CpipJ_CPIJ007414.
- ATP + thiamine(1+) monophosphate(2-) <-> ADP + Thiamine diphosphate in the intracellular. ATP:thiamin-phosphate phosphotransferase (EC 2.7.4.16), encoded by CpipJ_CPIJ007414.
- H(+) + AMP + Thiamine diphosphate <-> ATP + Thiamine in the intracellular. ATP:thiamine diphosphotransferase (EC 2.7.6.2), encoded by CpipJ_CPIJ015475.
- Thiamin triphosphate + H2O <-> H(+) + Thiamine diphosphate + phosphate in the intracellular. Thiamin-triphosphate phosphohydrolase (EC 3.6.1.28), encoded by CpipJ_CPIJ015475.
- L-cysteine zwitterion + [Enzyme]-cysteine <-> L-alanine zwitterion + [Enzyme]-S-sulfanylcysteine in the intracellular. L-cysteine:[ThiI] sulfurtransferase (EC 2.8.1.7), encoded by CpipJ_CPIJ003522.